A KEGG organism pathway
Organism: Athalia rosae (coleseed sawfly) (Eukaryotes > Animals > Insects > Hymenoptera)
Derived from the reference map by orthology, which does not show that the pathway is active here.

Interactions and regulation (reference wiring, genes placed by orthology):
- Delta activates N.
- N activates dx.
- N is linked to Su(H) via Notch intracellular domain.
- Su(H) binds Bx42.
- Su(H) induces expression of Hey/cwo.
- Ser activates and inhibits N.
- Tace activates N.
- numb inhibits N.
- The complex of aph-1 + Psn + pen-2 + Nct activates N.
- KAT2A/105685896 [EP300] activates Su(H).
- dsh inhibits N.
- The complex of HDAC1 + CtBP inhibits Su(H).
- The complex of HDAC1 + gro/105685275 [GRO]/105685265 [GRO] inhibits Su(H).
- The complex of HDAC1 + 105685425 [CIR] inhibits Su(H).

Genes:
- Delta (105685951): neurogenic locus protein delta [K06051]
- Ser (105687633): protein jagged-1 [K06052]
- N (105684218): neurogenic locus Notch protein isoform X2 [K02599]
- Su(H) (105686919): suppressor of hairless protein [K06053]
- Hey (105684131): hairy/enhancer-of-split related with YRPW motif protein isoform X2 [K09091]
- cwo (105684180): class E basic helix-loop-helix protein 41 isoform X3 [K09091]
- dsh (105690364): segment polarity protein dishevelled homolog DVL-3 isoform X1 [K02353]
- numb (105684843): protein numb isoform X1 [K06057]
- dx (105685598): protein deltex isoform X1 [K06058; EC 2.3.2.27]
- Tace (105690398): ADAM 17-like protease [K06059; EC 3.4.24.86]
- Psn (105686864): presenilin-1 isoform X1 [K04505; EC 3.4.23.-]
- pen-2 (105683721): gamma-secretase subunit pen-2 [K06170]
- Nct (105690582): nicastrin isoform X1 [K06171]
- aph-1 (105684069): gamma-secretase subunit Aph-1 [K06172]
- 105685896: CREB-binding protein isoform X2 [K04498; EC 2.3.1.48]
- KAT2A (105687106): histone acetyltransferase KAT2A [K06062; EC 2.3.1.48]
- Bx42 (105688878): puff-specific protein Bx42 [K06063]
- CtBP (105685791): C-terminal-binding protein isoform X1 [K04496; EC 1.1.1.428]
- 105685275: protein groucho-like isoform X2 [K04497]
- 105685265: protein groucho-like isoform X1 [K04497]
- gro (105690959): protein groucho-like isoform X1 [K04497]
- 105685425: corepressor interacting with RBPJ 1 [K06066]
- HDAC1 (105684702): histone deacetylase HDAC1 [K06067; EC 3.5.1.98]

Name of this pathway: Notch signaling pathway - Athalia rosae (coleseed sawfly)
KEGG pathway aroa04330
Class: Environmental Information Processing > Signal transduction

The Notch signaling pathway is an evolutionarily conserved, intercellular signaling mechanism essential for proper embryonic development in all metazoan organisms in the Animal kingdom. The Notch proteins (Notch1-Notch4 in vertebrates) are single-pass receptors that are activated by the Delta (or Delta-like) and Jagged/Serrate families of membrane-bound ligands. They are transported to the plasma membrane as cleaved, but otherwise intact polypeptides. Interaction with ligand leads to two additional proteolytic cleavages that liberate the Notch intracellular domain (NICD) from the plasma membrane. The NICD translocates to the nucleus, where it forms a complex with the DNA binding protein CSL, displacing a histone deacetylase (HDAc)-co-repressor (CoR) complex from CSL. Components of an activation complex, such as MAML1 and histone acetyltransferases (HATs), are recruited to the NICD-CSL complex, leading to the transcriptional activation of Notch target genes.
